Organism: Brachypodium distachyon
Source: MapMan bin assignment (PLAZA 5.0)

Genes assigned to this bin (3):
- Bradi4g03840
- LOC100844124 (transcription initiation factor TFIID subunit 8)
- LOC104584535 (transcription initiation factor TFIID subunit 8-like)

MapMan bin: RNA biosynthesis > RNA polymerase II-dependent transcription > transcription co-activation > TFIId complex > component TAF8
Identifier: 15.3.4.2.6
Parent bin: RNA biosynthesis > RNA polymerase II-dependent transcription > transcription co-activation > TFIId complex
